Styrene degradation - Streptomyces explomaris
KEGG pathway sexp00643
Organism: Streptomyces explomaris (Prokaryotes > Bacteria > Actinomycetota > Streptomyces)
Projected from a reference pathway through KEGG orthologs, so not all of it need apply to this organism.
Only part of this genome's gene assignments is listed here.
Class: Metabolism > Xenobiotics biodegradation and metabolism

## Reactions
Homogentisate => 4-Maleylacetoacetate. Homogentisate + Oxygen <=> 4-Maleylacetoacetate (R02519, EC 1.13.11.5). Catalysed by homogentisate 1,2-dioxygenase: hmgA (SLV14_006219).
4-Fumarylacetoacetate => Fumarate + Acetoacetate. Acetoacetate + Fumarate <=> 4-Fumarylacetoacetate + H2O (R01364, EC 3.7.1.2). Catalysed by fumarylacetoacetase: fahA (SLV14_004447).
Acrylic acid => Propenoyl-CoA. Acetyl-CoA + Acrylic acid <=> Acetate + Propenoyl-CoA (R05509, EC 2.8.3.12). Catalysed by glutaconate CoA-transferase, subunit B: SLV14_001770.
Acrylonitrile => Acrylamide. Acrylamide <=> Acrylonitrile + H2O (R05379, EC 4.2.1.84). Catalysed by nitrile hydratase subunit alpha: SLV14_005882.
Phenylacetonitrile => 2-Phenylacetamide. Phenylacetonitrile + H2O <=> 2-Phenylacetamide (R07854, EC 4.2.1.84). Catalysed by nitrile hydratase subunit alpha: SLV14_005882.
